One subsystem of Flavobacterium_frigidarium_S12_bc09__testmultiplegenomes.RAST.fbamodel (TheMEMOLab/SalmonMicrobialGenomeAtlas_SMGA), a genome-scale metabolic model of Flavobacterium frigidarium: 17 reactions and 28 genes.
The model file names no subsystems; reactions are grouped by the subsystem or pathway that their identifiers have in BiGG, VMH, KEGG or MetaCyc, so a group may be only a fragment of its pathway.

reaction | equation | compartment | EC | gene rule | PMID
Succinate-semialdehyde:NAD+ oxidoreductase | H2O + NAD + 4-Oxobutanoate => NADH + Succinate + 2 H+ | cytosol_0 | 1.2.1.16, 1.2.1.24 | Flavobacterium_frigidarium_S12_bc09__testmultiplegenomes.RAST.CDS.1575 or Flavobacterium_frigidarium_S12_bc09__testmultiplegenomes.RAST.CDS.1342 | -
Carbon dioxide ammonia ligase ADP forming carbamate phosphorylating | H2O + 2 ATP + CO2 + NH3 => 2 ADP + Phosphate + 3 H+ + Carbamoylphosphate | cytosol_0 | 6.3.4.16, 6.3.4.16- | Flavobacterium_frigidarium_S12_bc09__testmultiplegenomes.RAST.CDS.2353 | -
L-Alanine:NAD+ oxidoreductase (deaminating) | H2O + NAD + L-Alanine <=> NADH + NH3 + Pyruvate + H+ | cytosol_0 | 1.4.1.1 | Flavobacterium_frigidarium_S12_bc09__testmultiplegenomes.RAST.CDS.1570 | -
L-Alanine:2-oxoglutarate aminotransferase | 2-Oxoglutarate + L-Alanine <=> Pyruvate + L-Glutamate | cytosol_0 | 2.6.1.2 | Flavobacterium_frigidarium_S12_bc09__testmultiplegenomes.RAST.CDS.2414 | -
L glutamine D fructose 6 phosphate isomerase deaminating | L-Glutamine + D-fructose-6-phosphate <=> L-Glutamate + D-Glucosamine phosphate | cytosol_0 | 2.6.1.16 | Flavobacterium_frigidarium_S12_bc09__testmultiplegenomes.RAST.CDS.3121 or Flavobacterium_frigidarium_S12_bc09__testmultiplegenomes.RAST.CDS.3122 | -
L-Glutamate:NAD+ oxidoreductase (deaminating) | H2O + NAD + L-Glutamate <=> NADH + NH3 + 2-Oxoglutarate + H+ | cytosol_0 | 1.4.1.2, 1.4.1.3, 1.4.1.4 | Flavobacterium_frigidarium_S12_bc09__testmultiplegenomes.RAST.CDS.843 | -
L-Glutamate:NADP+ oxidoreductase (deaminating) | H2O + NADP + L-Glutamate <=> NADPH + NH3 + 2-Oxoglutarate + H+ | cytosol_0 | 1.4.1.3, 1.4.1.4 | (Flavobacterium_frigidarium_S12_bc09__testmultiplegenomes.RAST.CDS.751 or Flavobacterium_frigidarium_S12_bc09__testmultiplegenomes.RAST.CDS.2535 or Flavobacterium_frigidarium_S12_bc09__testmultiplegenomes.RAST.CDS.2757 or Flavobacterium_frigidarium_S12_bc09__testmultiplegenomes.RAST.CDS.626) or Flavobacterium_frigidarium_S12_bc09__testmultiplegenomes.RAST.CDS.750 or (Flavobacterium_frigidarium_S12_bc09__testmultiplegenomes.RAST.CDS.63 or Flavobacterium_frigidarium_S12_bc09__testmultiplegenomes.RAST.CDS.843) | -
L-Aspartate:2-oxoglutarate aminotransferase | 2-Oxoglutarate + L-Aspartate <=> L-Glutamate + Oxaloacetate | cytosol_0 | 2.6.1.1 | Flavobacterium_frigidarium_S12_bc09__testmultiplegenomes.RAST.CDS.2797 or (Flavobacterium_frigidarium_S12_bc09__testmultiplegenomes.RAST.CDS.476 or Flavobacterium_frigidarium_S12_bc09__testmultiplegenomes.RAST.CDS.669 or Flavobacterium_frigidarium_S12_bc09__testmultiplegenomes.RAST.CDS.2797) | -
L-Glutamate:ammonia ligase (ADP-forming) | ATP + NH3 + L-Glutamate => ADP + Phosphate + L-Glutamine + H+ | cytosol_0 | 6.3.1.2 | Flavobacterium_frigidarium_S12_bc09__testmultiplegenomes.RAST.CDS.2379 | -
L-aspartate:L-glutamine amido-ligase (AMP-forming) | H2O + ATP + L-Aspartate + L-Glutamine => PPi + AMP + L-Glutamate + 2 H+ + L-Asparagine | cytosol_0 | 6.3.5.4 | Flavobacterium_frigidarium_S12_bc09__testmultiplegenomes.RAST.CDS.729 or Flavobacterium_frigidarium_S12_bc09__testmultiplegenomes.RAST.CDS.731 | -
L-Glutamate:NADP+ oxidoreductase (transaminating) | NADP + 2 L-Glutamate <=> NADPH + 2-Oxoglutarate + L-Glutamine + H+ | cytosol_0 | 1.4.1.13 | (Flavobacterium_frigidarium_S12_bc09__testmultiplegenomes.RAST.CDS.2757 or Flavobacterium_frigidarium_S12_bc09__testmultiplegenomes.RAST.CDS.626 or Flavobacterium_frigidarium_S12_bc09__testmultiplegenomes.RAST.CDS.2535 or Flavobacterium_frigidarium_S12_bc09__testmultiplegenomes.RAST.CDS.751) and Flavobacterium_frigidarium_S12_bc09__testmultiplegenomes.RAST.CDS.750 | -
L-Glutamine amidohydrolase | H2O + L-Glutamine => NH3 + L-Glutamate | cytosol_0 | 3.5.1.2, 3.5.1.38, 6.3.5.4 | Flavobacterium_frigidarium_S12_bc09__testmultiplegenomes.RAST.CDS.2420 or Flavobacterium_frigidarium_S12_bc09__testmultiplegenomes.RAST.CDS.2490 or Flavobacterium_frigidarium_S12_bc09__testmultiplegenomes.RAST.CDS.2676 | -
S 1 pyrroline 5 carboxylate NADP plus oxidoreductase | 2 H2O + NADP + 1-Pyrroline-5-carboxylate <=> NADPH + L-Glutamate + H+ | cytosol_0 | 1.5.1.12 | Flavobacterium_frigidarium_S12_bc09__testmultiplegenomes.RAST.CDS.479 | -
L-Asparagine amidohydrolase | H2O + L-Asparagine => NH3 + L-Aspartate | cytosol_0 | 3.5.1.1, 3.5.1.38 | Flavobacterium_frigidarium_S12_bc09__testmultiplegenomes.RAST.CDS.3068 | -
aspartate racemase | L-Aspartate <=> D-Aspartate | cytosol_0 | 5.1.1.13 | Flavobacterium_frigidarium_S12_bc09__testmultiplegenomes.RAST.CDS.1498 | -
L-Citrulline:L-aspartate ligase (AMP-forming) | ATP + L-Aspartate + Citrulline => PPi + AMP + 2 H+ + L-Argininosuccinate | cytosol_0 | 6.3.4.5 | Flavobacterium_frigidarium_S12_bc09__testmultiplegenomes.RAST.CDS.1420 | -
2 Nomega L argininosuccinate arginine lyase fumarate forming | L-Argininosuccinate <=> L-Arginine + Fumarate | cytosol_0 | 4.3.2.1 | Flavobacterium_frigidarium_S12_bc09__testmultiplegenomes.RAST.CDS.1412 | -

Genes: Flavobacterium_frigidarium_S12_bc09__testmultiplegenomes.RAST.CDS.729, Flavobacterium_frigidarium_S12_bc09__testmultiplegenomes.RAST.CDS.731, Flavobacterium_frigidarium_S12_bc09__testmultiplegenomes.RAST.CDS.2414, Flavobacterium_frigidarium_S12_bc09__testmultiplegenomes.RAST.CDS.1412, Flavobacterium_frigidarium_S12_bc09__testmultiplegenomes.RAST.CDS.3121, Flavobacterium_frigidarium_S12_bc09__testmultiplegenomes.RAST.CDS.3122, Flavobacterium_frigidarium_S12_bc09__testmultiplegenomes.RAST.CDS.843, Flavobacterium_frigidarium_S12_bc09__testmultiplegenomes.RAST.CDS.1498, Flavobacterium_frigidarium_S12_bc09__testmultiplegenomes.RAST.CDS.1575, Flavobacterium_frigidarium_S12_bc09__testmultiplegenomes.RAST.CDS.1342, Flavobacterium_frigidarium_S12_bc09__testmultiplegenomes.RAST.CDS.2379, Flavobacterium_frigidarium_S12_bc09__testmultiplegenomes.RAST.CDS.2353, Flavobacterium_frigidarium_S12_bc09__testmultiplegenomes.RAST.CDS.2420, Flavobacterium_frigidarium_S12_bc09__testmultiplegenomes.RAST.CDS.2490, Flavobacterium_frigidarium_S12_bc09__testmultiplegenomes.RAST.CDS.2676, Flavobacterium_frigidarium_S12_bc09__testmultiplegenomes.RAST.CDS.751, Flavobacterium_frigidarium_S12_bc09__testmultiplegenomes.RAST.CDS.2535, Flavobacterium_frigidarium_S12_bc09__testmultiplegenomes.RAST.CDS.2757, Flavobacterium_frigidarium_S12_bc09__testmultiplegenomes.RAST.CDS.626, Flavobacterium_frigidarium_S12_bc09__testmultiplegenomes.RAST.CDS.750, Flavobacterium_frigidarium_S12_bc09__testmultiplegenomes.RAST.CDS.63, Flavobacterium_frigidarium_S12_bc09__testmultiplegenomes.RAST.CDS.1570, Flavobacterium_frigidarium_S12_bc09__testmultiplegenomes.RAST.CDS.2797, Flavobacterium_frigidarium_S12_bc09__testmultiplegenomes.RAST.CDS.476, Flavobacterium_frigidarium_S12_bc09__testmultiplegenomes.RAST.CDS.669, Flavobacterium_frigidarium_S12_bc09__testmultiplegenomes.RAST.CDS.1420, Flavobacterium_frigidarium_S12_bc09__testmultiplegenomes.RAST.CDS.3068, Flavobacterium_frigidarium_S12_bc09__testmultiplegenomes.RAST.CDS.479

Subsystem: Alanine, aspartate and glutamate metabolism